Organism: Nocardiopsis sinuspersici. Proteins placed by automatic annotation (unreviewed entries).

Sub-pathway: S-adenosyl-L-methionine from L-methionine
Step 1 of 1: methionine adenosyltransferase (EC 2.5.1.6). Genes: metK (NOSIN_13380, A0A1V3C978)
  L-methionine + ATP + H2O = S-adenosyl-L-methionine + phosphate + diphosphate [RHEA:21080]

Pathway: S-adenosyl-L-methionine biosynthesis (amino-acid biosynthesis) in Nocardiopsis sinuspersici.
